Organism: Vanilla planifolia
Source: MapMan bin assignment (PLAZA 5.0)

Genes assigned to this bin (2):
- HPP92_012836
- HPP92_009728

MapMan bin: RNA processing > RNA 3'-end processing > mRNA polyadenylation > Cleavage Factor II (CF-IIm) complex > component Clp1
Identifier: 16.3.1.5.1
Parent bin: RNA processing > RNA 3'-end processing > mRNA polyadenylation > Cleavage Factor II (CF-IIm) complex
